Cell cycle organisation > germline development > embryogenesis
Durio zibethinus, MapMan bin assignment (PLAZA 5.0)

Identifier: 13.7.4
Parent bin: Cell cycle organisation > germline development
Child terms with annotated genes: Cell cycle organisation > germline development > embryogenesis > regulatory factor (GEX1) (2); Cell cycle organisation > germline development > embryogenesis > regulatory factor (GEX3) (1); Cell cycle organisation > germline development > embryogenesis > regulatory factor (GCD1) (1); Cell cycle organisation > germline development > embryogenesis > E3 ubiquitin protein ligase (RHF) (6)

Cell cycle organisation > germline development > embryogenesis > regulatory factor (GEX1) (2):
- Duzib138G1645
- Duzib268G1591

Cell cycle organisation > germline development > embryogenesis > regulatory factor (GEX3) (1):
- Duzib151G0578

Cell cycle organisation > germline development > embryogenesis > regulatory factor (GCD1) (1):
Duzib212G0742

Cell cycle organisation > germline development > embryogenesis > E3 ubiquitin protein ligase (RHF) (6):
Duzib052G0937, Duzib093G0202, Duzib128G1813, Duzib150G0974, Duzib170G1053, Duzib212G0388
